Bacterial secretion system - Syntrophotalea acetylenica
KEGG pathway pace03070
Organism: Syntrophotalea acetylenica (Prokaryotes > Bacteria > Thermodesulfobacteriota > Syntrophotalea)
Derived from the reference map by orthology, which does not show that the pathway is active here.
Class: Environmental Information Processing > Membrane transport

## Genes
* A6070_01305: hypothetical protein [K12340]
* A6070_04590: hypothetical protein [K12340]
* A6070_05570: hypothetical protein [K12340]
* A6070_05580: hypothetical protein [K11003]
* A6070_06755: hypothetical protein [K02453]
* A6070_06760: general secretion pathway protein GspG [K02456]
* A6070_06765: general secretion pathway protein GspG [K02456]
* A6070_08200: preprotein translocase subunit SecD [K03072]
* A6070_08195: preprotein translocase subunit SecF [K03074]
* A6070_12135: preprotein translocase subunit SecE [K03073]
* A6070_05420: preprotein translocase subunit SecG [K03075]
* A6070_11970: preprotein translocase subunit SecY [K03076]
* A6070_08205: preprotein translocase subunit YajC [K03210]
* A6070_00520: hypothetical protein [K03217]
* A6070_03795: preprotein translocase subunit SecA [K03070; EC 7.4.2.8]
* A6070_03540: signal recognition particle-docking protein FtsY [K03110]
* A6070_04170: signal recognition particle protein [K03106; EC 3.6.5.4]
* A6070_00790: hypothetical protein [K03116]
* A6070_02575: preprotein translocase subunit TatA [K03116]
* A6070_00785: preprotein translocase subunit TatC [K03118]
* A6070_10360: hypothetical protein [K03197]
* A6070_10355: hypothetical protein [K03198]
* A6070_10345: type IV secretion protein [K03200]
* A6070_10315: type IV secretion protein [K03204]
* A6070_10335: hypothetical protein [K03201]
* A6070_10320: Type IV secretory pathway component [K03203]
* A6070_10310: hypothetical protein [K03195]
* A6070_10350: type IV secretion protein [K03199; EC 7.4.2.8]
* A6070_10295: type IV secretion protein [K03205; EC 7.4.2.8]
